Guanine degradation in Halomonas campaniensis

Class: Purine metabolism. Proteins placed by automatic annotation (unreviewed entries).

Sub-pathway: xanthine from guanine
Step 1 of 1: guanine deaminase (EC 3.5.4.3). Genes: JI62_11365 (A0A246S1F6), BDK63_000024 (A0A7W5JZH6)
  guanine + H2O + H(+) = xanthine + NH4(+) [RHEA:14665]
